2259134.3 (emmamglass/PATHGENN): Chlorocyclohexane and chlorobenzene degradation
Organism: Sutterella megalosphaeroides
10 reactions and 4 genes.
The model file names no subsystems; reactions are grouped by the subsystem or pathway that their identifiers have in BiGG, VMH, KEGG or MetaCyc, so a group may be only a fragment of its pathway.
The model names genes by KEGG entries, such as lgl:AO203_08880. These are probably homologs, not this organism's own genes.

1. 4-carboxymethylenebut-2-en-4-olide lactonohydrolase (rxn38509_c), EC 3.1.1.45
   trans-4-Carboxymethylenebut-2-en-4-olide + H2O <=> Maleylacetate + H+  (cytosol)
   Genes: lgl:AO203_08880

2. 4-Carboxymethylenebut-2-en-4-olide lactonohydrolase (rxn38059_c), EC 3.1.1.45
   4-Carboxymethylenebut-2-en-4-olide + H2O <=> H+ + Maleylacetate  (cytosol)
   Genes: lgl:AO203_08880

3. 4-carboxymethylenebut-2-en-4-olide lactonohydrolase (rxn04650_c), EC 3.1.1.45
   2,5-Dichloro-carboxymethylenebut-2-en-4-olide + H2O => 2,5-Dichloro-4-oxohex-2-enedioate + H+  (cytosol)
   Genes: lgl:AO203_08880

4. 2,3,5-trichlorodienelactone lactonohydrolase (rxn15998_c), EC 3.1.1.45
   2,3,5-Trichlorodienelactone + H2O => 2,3,5-Trichloromaleylacetate + H+  (cytosol)
   Genes: lgl:AO203_08880

5. Protoanemonin lactonohydrolase (rxn03800_c), EC 3.1.1.45
   Protoanemonin + H2O <=> cis-Acetylacrylate + H+  (cytosol)
   Genes: lgl:AO203_08880

6. Chloroacetic acid halidohydrolase (rxn03599_c), EC 3.8.1.2, 3.8.1.3
   H2O + Chloroacetic acid <=> H+ + Cl- + Glycolate  (cytosol)
   Genes: mhey:H2LOC_016615 or sutt:SUTMEG_02510

7. LINB2-RXN (rxn20041_c), EC 3.8.1.5
   2,4,5-Trichloro-2,5-cyclohexadiene-1-ol + H2O <=> 2,5-Dichloro-2,5-cyclohexadiene-1,4-diol + H+ + Cl-  (cytosol)
   Genes: dia:Dtpsy_1592

8. 1,3,4,6-Tetrachloro-1,4-cyclohexadiene chlorohydrolase (rxn20040_c), EC 3.8.1.5
   1,3,4,6-Tetrachloro-1,4-cyclohexadiene + H2O <=> H+ + Cl- + 2,4,5-Trichloro-2,5-cyclohexadiene-1-ol  (cytosol)
   Genes: dia:Dtpsy_1592

9. beta-hexachlorocyclohexane halidohydrolase (rxn07484_c), EC 3.8.1.5
   beta-BHC + H2O <=> beta-2,3,4,5,6-Pentachlorocyclohexanol + H+ + Cl-  (cytosol)
   Genes: dia:Dtpsy_1592

10. beta-2,3,4,5,6-Pentachlorocyclohexanol halidohydrolase (rxn07485_c), EC 3.8.1.5
   H2O + beta-2,3,4,5,6-Pentachlorocyclohexanol <=> beta-2,3,5,6-Tetrachloro-1,4-cyclohexanediol + H+ + Cl-  (cytosol)
   Genes: dia:Dtpsy_1592

Genes: lgl:AO203_08880, mhey:H2LOC_016615, sutt:SUTMEG_02510, dia:Dtpsy_1592